MapMan bin: Carbohydrate metabolism > fermentation > acetic acid biosynthesis > aldehyde dehydrogenase (ALDH2B)
Species: Spirodela polyrhiza
Database: MapMan bin assignment (MapMan store resource 545)
Identifier: 3.11.1.3
Parent bin: Carbohydrate metabolism > fermentation > acetic acid biosynthesis

Genes assigned to this bin (1):
- spipo12g0011500
